Pathway: Pyrimidine metabolism - Ignicoccus hospitalis
KEGG pathway iho00240
Organism: Ignicoccus hospitalis (Prokaryotes > Archaea > Thermoproteota > Ignicoccus)
Genes are placed on KEGG's reference pathway by orthology. The organism may not use every step.
Class: Metabolism > Nucleotide metabolism

De novo pyrimidine biosynthesis, glutamine (+ PRPP) => UMP (module M00051, complete in this genome)
1) L-Glutamine => Carbamoyl phosphate. 2 ATP + L-Glutamine + HCO3- + H2O <=> 2 ADP + Orthophosphate + L-Glutamate + Carbamoyl phosphate (R00575, EC 6.3.5.5). Catalysed by carbamoyl-phosphate synthase large subunit: Igni_1399; carbamoyl-phosphate synthase small subunit: Igni_1400.
2) Carbamoyl phosphate => N-Carbamoyl-L-aspartate. Carbamoyl phosphate + L-Aspartate <=> Orthophosphate + N-Carbamoyl-L-aspartate (R01397, EC 2.1.3.2). Catalysed by aspartate carbamoyltransferase catalytic subunit: Igni_0044; aspartate carbamoyltransferase regulatory subunit: Igni_0043.
3) N-Carbamoyl-L-aspartate <=> (S)-Dihydroorotate. (S)-Dihydroorotate + H2O <=> N-Carbamoyl-L-aspartate (R01993, EC 3.5.2.3). Catalysed by dihydroorotase: Igni_0596.
4) (S)-Dihydroorotate <=> Orotate. (S)-Dihydroorotate + NAD+ <=> Orotate + H+ + NADH (R01869, EC 1.3.1.14). Catalysed by dihydroorotate dehydrogenase electron transfer subunit: Igni_0042; dihydroorotate dehydrogenase (NAD+) catalytic subunit: Igni_0227.
5) Orotate + 5-Phospho-alpha-D-ribose 1-diphosphate <=> Orotidine 5'-phosphate. Orotidine 5'-phosphate + Diphosphate <=> Orotate + 5-Phospho-alpha-D-ribose 1-diphosphate (R01870, EC 2.4.2.10). Catalysed by orotate phosphoribosyltransferase: Igni_0495.
6) Orotidine 5'-phosphate => UMP. Orotidine 5'-phosphate <=> UMP + CO2 (R00965, EC 4.1.1.23). Catalysed by orotidine-5'-phosphate decarboxylase: Igni_1358.

Pyrimidine ribonucleotide biosynthesis, UMP => UDP/UTP,CDP/CTP (module M00052, complete in this genome)
1) UMP <=> UDP. ATP + UMP <=> ADP + UDP (R00158, EC 2.7.4.22). Catalysed by uridylate kinase: Igni_0733.
2) UDP <=> UTP. ATP + UDP <=> ADP + UTP (R00156, EC 2.7.4.6). Catalysed by nucleoside-diphosphate kinase: Igni_0725.
3) UTP => CTP. ATP + UTP + Ammonia <=> ADP + Orthophosphate + CTP (R00571, EC 6.3.4.2). Catalysed by CTP synthase: Igni_0331. Alternatively: ATP + UTP + L-Glutamine + H2O <=> ADP + Orthophosphate + CTP + L-Glutamate (R00573, EC 6.3.4.2). Catalysed by CTP synthase: Igni_0331.
4) CTP <=> CDP. ATP + CDP <=> ADP + CTP (R00570, EC 2.7.4.6). Catalysed by nucleoside-diphosphate kinase: Igni_0725.

Pyrimidine deoxyribonucleotide biosynthesis, UDP => dTTP (module M00938, partly present)
1) UDP => dUDP. Reaction R02018. No gene is listed for this step.
2) dUDP <=> dUTP. ATP + dUDP <=> ADP + dUTP (R02331, EC 2.7.4.6). Catalysed by nucleoside-diphosphate kinase: Igni_0725.
3) dUTP => dUMP. dUTP + H2O <=> dUMP + Diphosphate (R02100, EC 3.6.1.23). Catalysed by dUTP diphosphatase: Igni_0585.
4) dUMP => dTMP. 5,10-Methylenetetrahydrofolate + dUMP + NADPH + H+ <=> Tetrahydrofolate + dTMP + NADP+ (R06613, EC 2.1.1.148). Catalysed by thymidylate synthase (FAD): Igni_1422.
5) dTMP => dTDP. Reaction R02094. No gene is listed for this step.
6) dTDP <=> dTTP. ATP + dTDP <=> ADP + dTTP (R02093, EC 2.7.4.6). Catalysed by nucleoside-diphosphate kinase: Igni_0725.

Further reactions
- UTP => dUTP. UTP + Formate <=> dUTP + CO2 + H2O (R11635, EC 1.1.98.6). Catalysed by ribonucleoside-triphosphate reductase (formate): Igni_0036.
- CMP <=> CDP. ATP + CMP <=> ADP + CDP (R00512, EC 2.7.4.25). Catalysed by CMP/dCMP kinase: Igni_0756.
- dCDP <=> dCTP. ATP + dCDP <=> ADP + dCTP (R02326, EC 2.7.4.6). Catalysed by nucleoside-diphosphate kinase: Igni_0725.
- dCMP <=> dCDP. ATP + dCMP <=> ADP + dCDP (R01665, EC 2.7.4.25). Catalysed by CMP/dCMP kinase: Igni_0756.
- 2'-Deoxy-5-hydroxymethylcytidine-5'-diphosphate => 2'-Deoxy-5-hydroxymethylcytidine-5'-triphosphate. 2'-Deoxy-5-hydroxymethylcytidine-5'-diphosphate + ATP <=> 2'-Deoxy-5-hydroxymethylcytidine-5'-triphosphate + ADP (R00139, EC 2.7.4.6). Catalysed by nucleoside-diphosphate kinase: Igni_0725.
- dCTP => dUTP. dCTP + H2O <=> dUTP + Ammonia (R02325, EC 3.5.4.13). Catalysed by dCTP deaminase: Igni_0224.
- CTP => dCTP. CTP + Formate <=> dCTP + CO2 + H2O (R11636, EC 1.1.98.6). Catalysed by ribonucleoside-triphosphate reductase (formate): Igni_0036.

Modules complete in this genome
- De novo pyrimidine biosynthesis, glutamine (+ PRPP) => UMP (M00051)
- Pyrimidine ribonucleotide biosynthesis, UMP => UDP/UTP,CDP/CTP (M00052)
